N(7)-methylguanine-tRNA biosynthesis in Agrobacterium albertimagni AOL15

Class: tRNA modification. Proteins placed by automatic annotation (unreviewed entries).

Member: tRNA (guanine(46)-N(7))-methyltransferase (EC 2.1.1.33). Genes: trmB (QWE_20163, K2QA15)
  guanosine(46) in tRNA + S-adenosyl-L-methionine = N(7)-methylguanosine(46) in tRNA + S-adenosyl-L-homocysteine [RHEA:42708]
